Pathway: Efferocytosis - Callithrix jacchus (white-tufted-ear marmoset)
KEGG pathway cjc04148
Organism: Callithrix jacchus (white-tufted-ear marmoset) (Eukaryotes > Animals > Mammals > Primates)
The steps and any description are KEGG's general ones. This genome's genes are matched to them by orthology.
Class: Cellular Processes > Transport and catabolism

[Interactions and regulation (reference wiring, genes placed by orthology)]
  CASP3 activates XKR9 group (XKR9, XKR7, XKR6, XKR4).
  CASP3 inhibits ATP8A2 group (ATP8A2, ATP8A1, ATP11C, ATP11A, ATP11B).
  XKR9 group binds BSG.
  XKR9 group changes state to Phosphatidylserine.
  Phosphatidylserine binds MFGE8, GAS6, PROS1, ADGRB1, TIMD4/HAVCR1/HAVCR2, AGER and STAB1/STAB2.
  MFGE8 binds ITGAV.
  ITGAV binds ITGB3/ITGB5.
  ITGB3/ITGB5 binds PTK2.
  PTK2 phosphorylates BCAR1.
  BCAR1 binds CRKL/CRK.
  CRKL/CRK activates DOCK1 by binding.
  DOCK1 activates RAC1/100895294 [RAC1].
  RAC1/100895294 [RAC1] activates ABCA1.
  GAS6 binds MERTK, AXL and TYRO3.
  MERTK indirectly activates MAPK1/MAPK3.
  MAPK1/MAPK3 indirectly induces expression of PTGS2 and ATP2A2/ATP2A1/ATP2A3.
  PTGS2 indirectly activates Prostaglandin E2.
  Prostaglandin E2 activates PTGER2/PTGER4.
  PTGER2/PTGER4 indirectly activates CREB1.
  CREB1 induces expression of TGFB1.
  ATP2A2/ATP2A1/ATP2A3 indirectly inhibits CAMK2A group (CAMK2A, CAMK2D, CAMK2G, CAMK2B, LOC100391424).
  CAMK2A group phosphorylates MAPK11 group (MAPK11, MAPK12, MAPK14, MAPK13).
  MAPK11 group phosphorylates MAPKAPK2.
  MAPKAPK2 changes state to ALOX5 (phosphorylation).
  AXL binds ELMO1.
  ELMO1 binds DOCK1.
  TYRO3 binds ELMO1.
  PROS1 binds MERTK and TYRO3.
  ADGRB1 binds ELMO1.
  TIMD4/HAVCR1/HAVCR2 activates RAC1/100895294 [RAC1].
  AGER binds RAC1/100895294 [RAC1].
  STAB1/STAB2 binds GULP1.
  GULP1 activates RAC1/100895294 [RAC1].
  ATP8A2 group binds CDC50A group (CDC50A, CDC50B, 100387073 [TMEM30], 103790353 [TMEM30]).
  ATP8A2 group changes state to Phosphatidylserine.
  ATP binds P2RY2/P2RY6/P2RY12.
  UTP binds P2RY2/P2RY6/P2RY12.
  Sphingosine 1-phosphate binds S1PR1.
  S1PR1 activates NFATC2 group (NFATC2, NFATC1, NFATC3, NFATC4).
  NFATC2 group induces expression of HIF1A/ARNT.
  HIF1A/ARNT induces expression of EPO.
  EPO binds EPOR.
  EPOR activates JAK2.
  JAK2 phosphorylates MAPK1/MAPK3.
  MAPK1/MAPK3 activates CEBPB.
  CEBPB induces expression of PPARG.
  PPARG binds RXRA.
  PPARG induces expression of MERTK, GAS6, MFGE8 and CD36.
  CX3CL1 binds CX3CR1.
  CX3CR1 indirectly induces expression of MERTK.
  THBS1 binds CD36.
  CD36 indirectly activates MAP2K1/MAP2K2.
  MAP2K1/MAP2K2 phosphorylates MAPK1/MAPK3.
  ANO6 group (ANO6, ANO3, ANO4, ANO5, ANO7, ANO9) changes state to Phosphatidylserine.
  CALR binds LRP1 and C1QA/C1QB/C1QC.
  C1QA/C1QB/C1QC binds LRP1 and SCARF1.
  LRP1 binds GULP1.
  SCARF1 binds GULP1.
  CD47 binds SIRPB1/LOC100400378.
  SIRPB1/LOC100400378 activates PTPN6, PTPN11, SIGLEC10 and PECAM1.
  SIGLEC10 activates PTPN6 and PTPN11.
  PECAM1 activates PTPN6.
  CD24 binds SIGLEC10.
  PECAM1 binds PECAM1.
  ADAM17/ADAM10/ADAM9 inhibits MERTK.
  MEGF11/MEGF10 binds C1QA/C1QB/C1QC and GULP1.
  RAB5A group (RAB5A, RAB5B, RAB5C, 100894569 [RAB5A]) binds TGFBRAP1 group (TGFBRAP1, VPS8, VPS11, VPS16, VPS18, VPS33A).
  S-Adenosyl-L-methionine activates DNMT3A/100390655 [DNMT3].
  DNMT3A/100390655 [DNMT3] indirectly inhibits DUSP7 group (DUSP7, DUSP16, DUSP8, DUSP4, DUSP2, DUSP5).
  DUSP7 group inhibits MAPK1/MAPK3.
  NAD+ activates SIRT1.
  SIRT1 activates PBX1.
  PBX1 induces expression of IL10.
  SLC66A1 changes state to L-Arginine.
  VPS11 group (VPS11, VPS16, VPS18, VPS33A, VPS39, VPS41) binds RAB7A/RAB7B.
  LIPA activates NR1H3/NR1H2 and PPARD/PPARG.
  NR1H3/NR1H2 induces expression of ALOX15, ABCA1 and TGFB1.
  PLA2G15 activates PPARD/PPARG.

[Genes]
  UQCRFS1 (100395443): cytochrome b-c1 complex subunit Rieske, mitochondrial [K00411; EC 7.1.1.8]
  ALOX15 (100388086): polyunsaturated fatty acid lipoxygenase ALOX15 isoform X1 [K00460; EC 1.13.11.33]
  ALOX5 (100386217): polyunsaturated fatty acid 5-lipoxygenase isoform X1 [K00461; EC 1.13.11.34]
  LIPA (100398767): lysosomal acid lipase/cholesteryl ester hydrolase [K01052; EC 3.1.1.13]
  100385618: caspase-1 isoform X1 [K01370; EC 3.4.22.36]
  ARG2 (100402384): arginase-2, mitochondrial [K01476; EC 3.5.3.1]
  ARG1 (100410796): arginase-1 [K01476; EC 3.5.3.1]
  100415473: LOW QUALITY PROTEIN: arginase-2, mitochondrial-like [K01476; EC 3.5.3.1]
  100394603: LOW QUALITY PROTEIN: ornithine decarboxylase [K01581; EC 4.1.1.17]
  ODC1 (100404336): ornithine decarboxylase [K01581; EC 4.1.1.17]
  CASP3 (100387570): caspase-3 isoform X2 [K02187; EC 3.4.22.56]
  PANX1 (100412396): pannexin-1 [K03443]
  PROS1 (100401850): vitamin K-dependent protein S isoform X1 [K03908]
  C1QA (100388215): complement C1q subcomponent subunit A isoform X2 [K03986]
  C1QB (100405501): complement C1q subcomponent subunit B [K03987]
  C1QC (100894768): complement C1q subcomponent subunit C [K03988]
  CX3CR1 (100391413): CX3C chemokine receptor 1 isoform X2 [K04192]
  PTGER2 (100394168): prostaglandin E2 receptor EP2 subtype [K04259]
  PTGER4 (100410649): prostaglandin E2 receptor EP4 subtype [K04261]
  P2RY2 (100405167): P2Y purinoceptor 2 [K04269]
  P2RY6 (100392605): P2Y purinoceptor 6 [K04272]
  S1PR1 (100413093): sphingosine 1-phosphate receptor 1 [K04288]
  P2RY12 (100396621): P2Y purinoceptor 12 [K04298]
  MAP2K1 (100387394): dual specificity mitogen-activated protein kinase kinase 1 isoform X1 [K04368; EC 2.7.12.2]
  MAP2K2 (100393991): dual specificity mitogen-activated protein kinase kinase 2 [K04369; EC 2.7.12.2]
  MAPK1 (100400700): mitogen-activated protein kinase 1 [K04371; EC 2.7.11.24]
  MAPK3 (100404815): mitogen-activated protein kinase 3 [K04371; EC 2.7.11.24]
  RAC1 (100404109): ras-related C3 botulinum toxin substrate 1 isoform X1 [K04392]
  100895294: LOW QUALITY PROTEIN: ras-related C3 botulinum toxin substrate 1-like [K04392]
  CASP7 (100386577): caspase-7 [K04397; EC 3.4.22.60]
  CRKL (100390206): crk-like protein [K04438]
  CRK (100399916): adapter molecule crk isoform X1 [K04438]
  MAPK11 (100396611): mitogen-activated protein kinase 11 [K04441; EC 2.7.11.24]
  MAPK12 (100396967): mitogen-activated protein kinase 12 [K04441; EC 2.7.11.24]
  MAPK14 (100404377): mitogen-activated protein kinase 14 isoform X2 [K04441; EC 2.7.11.24]
  MAPK13 (100405093): mitogen-activated protein kinase 13 isoform X1 [K04441; EC 2.7.11.24]
  MAPKAPK2 (100393258): MAP kinase-activated protein kinase 2 [K04443; EC 2.7.11.1]
  NFATC1 (100405187): nuclear factor of activated T-cells, cytoplasmic 1 isoform X2 [K04446]
  JAK2 (100413251): tyrosine-protein kinase JAK2 [K04447; EC 2.7.10.2]
  DUSP7 (100387312): dual specificity protein phosphatase 7 [K04459; EC 3.1.3.16, 3.1.3.48]
  DUSP16 (100388584): dual specificity protein phosphatase 16 [K04459; EC 3.1.3.16, 3.1.3.48]
  DUSP8 (100399230): dual specificity protein phosphatase 8 [K04459; EC 3.1.3.16, 3.1.3.48]
  DUSP4 (100403846): dual specificity protein phosphatase 4 [K04459; EC 3.1.3.16, 3.1.3.48]
  DUSP2 (100409549): dual specificity protein phosphatase 2 [K04459; EC 3.1.3.16, 3.1.3.48]
  DUSP5 (100411575): dual specificity protein phosphatase 5 [K04459; EC 3.1.3.16, 3.1.3.48]
  PPARD (100399649): peroxisome proliferator-activated receptor delta isoform X1 [K04504]
  CAMK2A (100390938): calcium/calmodulin-dependent protein kinase type II subunit alpha isoform X1 [K04515; EC 2.7.11.17]
  LOC100391424 (100391424): calcium\/calmodulin-dependent protein kinase type II subunit delta-like [K04515; EC 2.7.11.17]
  CAMK2D (100397956): calcium/calmodulin-dependent protein kinase type II subunit delta isoform X9 [K04515; EC 2.7.11.17]
  CAMK2G (100405903): calcium/calmodulin-dependent protein kinase type II subunit gamma isoform X1 [K04515; EC 2.7.11.17]
  CAMK2B (100410352): calcium/calmodulin-dependent protein kinase type II subunit beta isoform X4 [K04515; EC 2.7.11.17]
  LRP1 (100397899): prolow-density lipoprotein receptor-related protein 1 [K04550]
  ADGRB1 (100388768): adhesion G protein-coupled receptor B1 isoform X4 [K04596]
  SPHK2 (100387720): sphingosine kinase 2 isoform X1 [K04718; EC 2.7.1.91]
  SPHK1 (100406587): sphingosine kinase 1 [K04718; EC 2.7.1.91]
  EPOR (100389634): erythropoietin receptor isoform X1 [K05079]
  AXL (100406692): tyrosine-protein kinase receptor UFO isoform X1 [K05115; EC 2.7.10.1]
  TYRO3 (100403101): tyrosine-protein kinase receptor TYRO3 isoform X1 [K05116; EC 2.7.10.1]
  MERTK (100409307): tyrosine-protein kinase Mer isoform X2 [K05117; EC 2.7.10.1]
  EPO (100394313): erythropoietin [K05437]
  IL10 (100386149): interleukin-10 [K05443]
  GAS6 (100386810): growth arrest-specific protein 6 isoform X1 [K05464]
  CX3CL1 (100412922): fractalkine [K05508]
  ABCA1 (100403133): ATP-binding cassette, subfamily A (ABC1), member 1 [K05641]
  PTPN6 (100410231): tyrosine-protein phosphatase non-receptor type 6 isoform X1 [K05697; EC 3.1.3.48]
  PTK2 (100395283): focal adhesion kinase 1 isoform X9 [K05725; EC 2.7.10.2]
  BCAR1 (100391559): breast cancer anti-estrogen resistance protein 1 isoform X7 [K05726]
  ATP2A2 (100398261): sarcoplasmic/endoplasmic reticulum calcium ATPase 2 isoform X3 [K05853; EC 7.2.2.10]
  ATP2A1 (100403358): sarcoplasmic/endoplasmic reticulum calcium ATPase 1 isoform X1 [K05853; EC 7.2.2.10]
  ATP2A3 (100414635): sarcoplasmic/endoplasmic reticulum calcium ATPase 3 isoform X1 [K05853; EC 7.2.2.10]
  CREB1 (100407681): cyclic AMP-responsive element-binding protein 1 isoform X1 [K05870]
  ADAM17 (100406520): disintegrin and metalloproteinase domain-containing protein 17 isoform X3 [K06059; EC 3.4.24.86]
  PLA2G15 (100393262): phospholipase A2 group XV isoform X1 [K06129; EC 3.1.1.5]
  CD36 (100387385): platelet glycoprotein 4 [K06259]
  CD47 (100406894): leukocyte surface antigen CD47 isoform X1 [K06266]
  CD24 (100404018): signal transducer CD24 isoform X1 [K06469]
  PECAM1 (100385331): platelet/endothelial cell adhesion molecule [K06471]
  ITGAV (100389906): integrin alpha-V [K06487]
  ITGB3 (100386042): integrin beta-3 isoform X1 [K06493]
  BSG (100414009): basigin [K06535]
  SIRPB1 (100400017): signal-regulatory protein beta-1 isoform X1 [K06551]
  LOC100400378 (100400378): tyrosine-protein phosphatase non-receptor type substrate 1 isoform X1 [K06551]
  ITGB5 (100395279): integrin beta-5 isoform X1 [K06588]
  ADAM10 (100415138): disintegrin and metalloproteinase domain-containing protein 10 isoform X1 [K06704; EC 3.4.24.81]
  SIGLEC10 (100407904): sialic acid binding Ig-like lectin 10 [K06749]
  ADAM9 (100397323): disintegrin and metalloproteinase domain-containing protein 9 isoform X1 [K06834; EC 3.4.24.-]
  PTPN11 (100414905): tyrosine-protein phosphatase non-receptor type 11 isoform X3 [K07293; EC 3.1.3.48]
  SLC2A1 (100404544): solute carrier family 2, facilitated glucose transporter member 1 [K07299]
  RAB14 (100390205): ras-related protein Rab-14 [K07881]
  RAB5A (100389972): ras-related protein Rab-5A [K07887]
  100894569: ras-related protein Rab-5A-like [K07887]
  RAB5B (100408426): ras-related protein Rab-5B [K07888]
  RAB5C (100410452): ras-related protein Rab-5C [K07889]
  RAB7A (100398786): ras-related protein Rab-7a [K07897; EC 3.6.5.2]
  RAB7B (100406718): ras-related protein Rab-7b isoform X3 [K07898]
  RAB17 (100406601): ras-related protein Rab-17 isoform X1 [K07909]
  CALR (100401971): calreticulin [K08057]
  SLC16A1 (100398254): MFS transporter, MCT family, solute carrier family 16 (monocarboxylic acid transporters), member 1 [K08179]
  HIF1A (100411678): hypoxia-inducible factor 1-alpha isoform X1 [K08268]
  GPR132 (100406988): G protein-coupled receptor 132 [K08426]
  RXRA (100407498): retinoic acid receptor RXR-alpha isoform X1 [K08524]
  PPARG (100414099): peroxisome proliferator-activated receptor gamma isoform X1 [K08530]
  NR1H2 (128930551): oxysterols receptor LXR-beta [K08535]
  NR1H3 (100388967): oxysterols receptor LXR-alpha isoform X2 [K08536]
  CPT1A (100403111): carnitine O-palmitoyltransferase 1, liver isoform isoform X1 [K08765; EC 2.3.1.21]
  ARNT (100410534): aryl hydrocarbon receptor nuclear translocator isoform X3 [K09097]
  PBX1 (100387577): pre-B-cell leukemia transcription factor 1 isoform X1 [K09355]
  CEBPB (100387105): CCAAT/enhancer-binding protein beta [K10048]
  CH25H (100405652): cholesterol 25-hydroxylase [K10223; EC 1.14.99.38]
  SIRT1 (100395149): NAD-dependent protein deacetylase sirtuin-1 isoform X1 [K11411; EC 2.3.1.286]
  PTGS2 (100407639): prostaglandin G/H synthase 2 [K11987; EC 1.14.99.1]
  ELMO1 (100388716): engulfment and cell motility protein 1 [K12366]
  SGK1 (100389266): serine/threonine-protein kinase Sgk1 isoform X3 [K13302; EC 2.7.11.1]
  TGFB1 (100401979): transforming growth factor beta-1 proprotein isoform X2 [K13375]
  DOCK1 (100411936): dedicator of cytokinesis protein 1 isoform X1 [K13708]
  ATP8A2 (100386296): phospholipid-transporting ATPase IB isoform X1 [K14802; EC 7.6.2.1]
  ATP8A1 (100404856): phospholipid-transporting ATPase IA isoform X1 [K14802; EC 7.6.2.1]
  PLA2G6 (100415535): 85/88 kDa calcium-independent phospholipase A2 isoform X1 [K16343; EC 3.1.1.4]
  THBS1 (100390178): thrombospondin-1 [K16857]
  MFGE8 (100415592): lactadherin [K17253]
  NFATC2 (100414856): nuclear factor of activated T-cells, cytoplasmic 2 isoform X1 [K17332]
  NFATC3 (100406801): nuclear factor of activated T-cells, cytoplasmic 3 isoform X1 [K17333]
  NFATC4 (100385008): nuclear factor of activated T-cells, cytoplasmic 4 isoform X1 [K17334]
  100390655: LOW QUALITY PROTEIN: DNA (cytosine-5)-methyltransferase 3A-like [K17398; EC 2.1.1.37]
  DNMT3A (100413373): DNA (cytosine-5)-methyltransferase 3A isoform X1 [K17398; EC 2.1.1.37]
  STAB2 (100415745): stabilin-2 [K19013]
  STAB1 (100412068): stabilin-1 [K19020]
  ANO5 (100389212): anoctamin-5 [K19480]
  ANO3 (100392835): anoctamin-3 [K19498]
  ANO4 (100392091): anoctamin-4 [K19499]
  ANO6 (100405388): anoctamin-6 [K19500]
  ANO7 (100395339): anoctamin-7 [K19501]
  ANO9 (100413114): anoctamin-9 [K19503]
  CPT1B (100403864): carnitine O-palmitoyltransferase 1, muscle isoform isoform X1 [K19523; EC 2.3.1.21]
  CPT1C (100391686): carnitine O-palmitoyltransferase 1, brain isoform isoform X3 [K19524; EC 2.3.1.21]
  AGER (100414002): LOW QUALITY PROTEIN: advanced glycosylation end product-specific receptor [K19722]
  TGFBRAP1 (100399967): transforming growth factor-beta receptor-associated protein 1 isoform X1 [K20177]
  VPS8 (100401063): vacuolar protein sorting-associated protein 8 homolog isoform X1 [K20178]
  VPS11 (100414798): vacuolar protein sorting-associated protein 11 homolog isoform X2 [K20179]
  VPS16 (100386876): vacuolar protein sorting-associated protein 16 homolog isoform X1 [K20180]
  VPS18 (100411812): vacuolar protein sorting-associated protein 18 homolog [K20181]
  VPS33A (100404193): vacuolar protein sorting-associated protein 33A isoform X1 [K20182]
  VPS39 (100388456): vam6/Vps39-like protein isoform X1 [K20183]
  VPS41 (100393319): vacuolar protein sorting-associated protein 41 homolog isoform X1 [K20184]
  HAVCR1 (103787446): hepatitis A virus cellular receptor 1 [K20413]
  HAVCR2 (100399869): hepatitis A virus cellular receptor 2 [K20414]
  GULP1 (100394138): PTB domain-containing engulfment adapter protein 1 isoform X4 [K23285]
  SLC66A1 (100391354): solute carrier family 66 (lysosomal lysine-arginine transporter), member 1 [K23678]
  MEGF11 (100385972): multiple epidermal growth factor-like domains protein 11 isoform X6 [K24068]
  MEGF10 (100399631): multiple epidermal growth factor-like domains protein 10 [K24068]
  SCARF1 (100398108): scavenger receptor class F member 1 isoform X1 [K24318]
  XKR7 (100388179): XK-related protein 4/6/7 [K26811]
  XKR6 (100391622): XK-related protein 4/6/7 [K26811]
  XKR4 (100896641): XK-related protein 4/6/7 [K26811]
  XKR9 (100400828): XK-related protein 9 [K26814]
  ATP11C (100403060): phospholipid-transporting ATPase IG isoform X1 [K26934; EC 7.6.2.1]
  ATP11A (100409661): phospholipid-transporting ATPase IH isoform X4 [K26934; EC 7.6.2.1]
  ATP11B (100409912): phospholipid-transporting ATPase IF isoform X1 [K26934; EC 7.6.2.1]
  100387073: cell cycle control protein 50 [K26935]
  CDC50A (100389405): cell cycle control protein 50 [K26935]
  CDC50B (100395134): cell cycle control protein 50 [K26935]
  103790353: cell cycle control protein 50 [K26935]
  TIMD4 (100398070): T-cell immunoglobulin and mucin domain-containing protein 4 [K26936]
